Pathway: Bacterial secretion system - Halanaeroarchaeum sulfurireducens HSR2
KEGG pathway hsu03070
Organism: Halanaeroarchaeum sulfurireducens HSR2 (Prokaryotes > Archaea > Methanobacteriota > Halanaeroarchaeum)
Genes are placed on KEGG's reference pathway by orthology. The organism may not use every step.
Class: Environmental Information Processing > Membrane transport

## Genes
* HLASF_0184: preprotein translocase subunit SecD [K03072]
* HLASF_0183: preprotein translocase subunit SecF [K03074]
* secY (HLASF_1771): preprotein translocase subunit SecY [K03076]
* ftsY (HLASF_2116): cell division protein FtsY [K03110]
* srp54 (HLASF_2118): signal recognition particle protein [K03106; EC 3.6.5.4]
* HLASF_1477: twin-arginine translocation protein, TatA/E family subunit [K03116]
* HLASF_2060: sec-independent protein translocase component TatC 1 [K03118]
* HLASF_2061: sec-independent protein translocase component TatC 2 [K03118]
